benzoyl-β-D-glucopyranose biosynthesis

Organism: Cucumis sativus
Source: CucumberCyc enzyme list, placed on PMN pathways by enzyme name (computationally predicted pathway/genome database)

Steps:
1. benzoate + UDP-α-D-glucose => benzoyl-β-D-glucopyranose + UDP (EC 2.4.1; RXN-11660)
   enzyme: UDP-glucose: benzoate glucosyltransferase, encoded by Cucsa.327670, Cucsa.345950, Cucsa.345960, Cucsa.149960, Cucsa.149970

Genes (5): Cucsa.327670, Cucsa.345950, Cucsa.345960, Cucsa.149960, Cucsa.149970

Identifier: PWY-7468
Synonyms: benzoyl-β-D-glucose biosynthesis
Pathway class: Phenylpropanoid Derivative Biosynthesis
Linked pathways: benzoate -> benzoate biosynthesis I (CoA-dependent, β-oxidative)
Evidence in the reference record: experimental
References: PMID 16995908, 22639586, 21876149, 21443624, 20835386, 10536024, 15148404, 20040536, 23532069, 23258535

Summary (from the reference record of this pathway):
Avenacins are triterpene glucosides which act as phytoalexins and allelopathic agents conferring resistance against soil-borne pathogens and influencing the development of close neighbors [PMID 10536024, 16995908]. The occurrence of the phytoalexic avenacins appears to be restricted to the genus Avena which is an expression of a highly specialized defense biochemistry. In general, triterpenes are valued compounds with a wide range of commercial applications and because of that in the focus of metabolic engineering. One of the major goals is to re-introduce lost traits of resistance into cultivated crops [PMID 22639586]. As a general rule genes in plant biochemical pathways, unlike bacterial biochemical pathways, have been regarded as unlinked. However, the avenacin biosynthesis appears to be carried out by an avenacin biosynthetic gene cluster which implies a high degree of coordination regarding avenacin synthesis, transport and sequestration, all of which must be precisely orchestrated in time and space between different cell organelles and compartments [PMID 21876149, 15148404, 21443624, 20040536]. The formation of benzoyl-β-D-glucopyranose (this pathway) as acyl-donor is critical for the biosynthesis of avenacin A-2 (see avenacin A-2 biosynthesis) and the other benzoate acylated avenacin, i.e. avenacin B-2. It has been demonstrated that the C-21 acylation of the avenacin skeleton is pivotal for the biological activity of this antimicrobial agent [PMID 20835386]. The glucosylation of benzoate is catalyzed by two glucosyltransferases, SAD10 (UGT74H5) and UGT74H6 which are capable to glucosylate both anthranilate and benzoate. SAD10 appears to be included in the avenacin biosynthetic gene cluster but UGT74H6, although catalyzing the same reaction, albeit with lower efficiency, may have other or additional biochemical functions in Avena [PMID 23258535]. Co-expression of three SAD gens, i.e. SAD9 (anthranilate N-methyltransferase), SAD10 (N-methylanthranilate glucosyltransferase) and SAD7 (des-acyl avenacin A acyltransferase) demonstrated that those SAD genes are involved in consecutive steps of the acylation of avenacin and that a loss of any of them resulted in enhanced disease susceptibility of the respective mutant [PMID 23532069].
